L-alanine degradation via transaminase pathway in Zingiber officinale

Class: Amino-acid degradation. Proteins placed by automatic annotation (unreviewed entries).

Sub-pathway: pyruvate from L-alanine
Step 1 of 1: alanine transaminase (EC 2.6.1.2). Genes: ZIOFF_014042 (A0A8J5HB33), ZIOFF_024693 (A0A8J5HCX9)
  L-alanine + 2-oxoglutarate = pyruvate + L-glutamate [RHEA:19453]

Not placed at a step:
Other members. Genes: ZIOFF_028663 (A0A8J5GN96), ZIOFF_030869 (A0A8J5L599), ZIOFF_026961 (A0A8J5LF73)
